EMBL GEMs Photobacterium galatheae S2753: Oxidative Phosphorylation
Organism: Photobacterium galatheae S2753
23 reactions and 41 genes.
The model file names no subsystems; reactions are grouped by the subsystem or pathway that their identifiers have in BiGG, VMH, KEGG or MetaCyc, so a group may be only a fragment of its pathway.

1. Cytochrome oxidase bd (ubiquinol-8: 2 protons) (periplasm) (CYTBDpp)
   2 H+ [cytosol] + 0.5 O2 [cytosol] + Ubiquinol-8 [cytosol] -> H2O [cytosol] + Ubiquinone-8 [cytosol] + 2 H+ [periplasm]
   Genes: WP_036754937.1 and WP_051642151.1

2. Cytochrome oxidase bo3 (ubiquinol-8: 2.5 protons) (CYTBO3)
   2.5 H+ [cytosol] + 0.5 O2 [cytosol] + Ubiquinol-8 [cytosol] -> H2O [cytosol] + Ubiquinone-8 [cytosol] + 2.5 H+ [extracellular space]
   Genes: WP_036750629.1 and WP_036750632.1 and WP_036750635.1 and WP_036750788.1

3. Cytochrome oxidase bo3 (ubiquinol-8: 4 protons) (periplasm) (CYTBO3_4pp)
   4 H+ [cytosol] + 0.5 O2 [cytosol] + Ubiquinol-8 [cytosol] -> H2O [cytosol] + Ubiquinone-8 [cytosol] + 4 H+ [periplasm]
   Genes: WP_036750629.1 and WP_036750632.1 and WP_036750635.1 and WP_036750788.1

4. Formate dehydrogenase (quinone-8: 2 protons) (FDH2), EC 1.2.2.1
   Formate [cytosol] + 3 H+ [cytosol] + Ubiquinone-8 [cytosol] -> CO2 [cytosol] + Ubiquinol-8 [cytosol] + 2 H+ [extracellular space]
   Genes: WP_036752491.1

5. Glycerol-3-phosphate dehydrogenase (ubiquinone-8) (G3PD5)
   Glycerol 3-phosphate + Ubiquinone-8 -> Dihydroxyacetone phosphate + Ubiquinol-8  (cytosol)
   Genes: WP_036750523.1

6. Glucose dehydrogenase (ubiquinone-8 as acceptor) (GLCDe)
   Ubiquinone-8 [cytosol] + D-Glucose [extracellular space] + H2O [extracellular space] -> Ubiquinol-8 [cytosol] + D-Gluconate [extracellular space] + H+ [extracellular space]
   Genes: WP_036750730.1

7. Glucose dehydrogenase (ubiquinone-8 as acceptor) (periplasm) (GLCDpp)
   Ubiquinone-8 [cytosol] + D-Glucose [periplasm] + H2O [periplasm] -> Ubiquinol-8 [cytosol] + D-Gluconate [periplasm] + H+ [periplasm]
   Genes: WP_036750730.1 or WP_036750756.1

8. L-Lactate dehydrogenase (ubiquinone) (L_LACD2), EC 1.1.2.3
   L-Lactate + Ubiquinone-8 -> Pyruvate + Ubiquinol-8  (cytosol)
   Genes: WP_036748070.1 and WP_036748072.1 and WP_036748074.1

9. NADPH Quinone Reductase (Ubiquinone-8) (NADPHQR2)
   H+ + NADPH + Ubiquinone-8 -> NADP+ + Ubiquinol-8  (cytosol)
   Genes: WP_036748844.1

10. NAD transhydrogenase (NADTRHD), EC 1.6.1.3
   NAD+ + NADPH -> NADH + NADP+  (cytosol)
   Genes: WP_036751046.1

11. Nitrite Reductase (NADH) (NTRIR2x), EC 1.7.1.4
   5 H+ + 3 NADH + Nitrite -> 2 H2O + 3 NAD+ + Ammonium  (cytosol)
   Genes: WP_036756883.1 and WP_051642274.1

12. QRr
   H+ + NADPH + Ubiquinone -> NADP+ + Ubiquinol  (cytosol)
   Genes: WP_036748112.1

13. Succinate dehyrdogenase (SUCD4)
   FADH2 + Ubiquinone-8 -> FAD + Ubiquinol-8  (cytosol)
   Genes: WP_036748813.1 and WP_036748814.1 and WP_036748815.1 and WP_036748816.1

14. Thioredoxin reductase (NADPH) (TRDR), EC 1.8.1.9
   H+ + NADPH + Oxidized thioredoxin -> NADP+ + Reduced thioredoxin  (cytosol)
   Genes: WP_036747851.1 or WP_036757470.1 or WP_081819562.1

15. CYO1b
   0.5 O2 + 2 Ferrocytochrome c C42H53FeN8O6S2 -> H2O + 2 Ferricytochrome c  (cytosol)
   Genes: (WP_036750344.1 and WP_036750345.1 and WP_036750347.1 and WP_051641922.1) or (WP_036751996.1 and WP_036751999.1 and WP_036752003.1 and WP_036752005.1)

16. CYO1 KT (CYO1_KT)
   2 H+ [cytosol] + Ubiquinol-8 [cytosol] + 2 Ferricytochrome c [cytosol] -> Ubiquinone-8 [cytosol] + 2 H+ [periplasm] + 2 Ferrocytochrome c C42H53FeN8O6S2 [cytosol]
   Genes: WP_036749650.1 and WP_036749653.1 and WP_036749851.1

17. Dimethyl sulfoxide reductase (Menaquinol 8) (periplasm) (DMSOR1pp)
   Menaquinol 8 [cytosol] + Dimethyl sulfoxide [periplasm] -> Menaquinone 8 [cytosol] + Dimethyl sulfide [periplasm] + H2O [periplasm]

18. L-Lactate dehydrogenase (menaquinone) (L_LACD3), EC 1.1.2.3
   L-Lactate + Menaquinone 8 -> Menaquinol 8 + Pyruvate  (cytosol)
   Genes: WP_036748070.1 and WP_036748072.1 and WP_036748074.1

19. Trimethylamine N-oxide reductase (menaquinol 8) (periplasm) (TMAOR1pp)
   Menaquinol 8 [cytosol] + H+ [periplasm] + Trimethylamine N-oxide [periplasm] -> Menaquinone 8 [cytosol] + H2O [periplasm] + Trimethylamine [periplasm]

20. NADH dehydrogenase (menaquinone-8 & 0 protons) (NADH10)
   H+ + Menaquinone 8 + NADH -> Menaquinol 8 + NAD+  (cytosol)
   Genes: WP_036753131.1

21. NADPH Quinone Reductase (Menaquinone-8) (NADPHQR3)
   H+ + Menaquinone 8 + NADPH -> Menaquinol 8 + NADP+  (cytosol)
   Genes: WP_036753131.1

22. Fumarate reductase (FRD7)
   Fumarate + Ubiquinol-8 -> Ubiquinone-8 + Succinate  (cytosol)
   Genes: WP_036750135.1 and WP_036750137.1 and WP_036750139.1 and WP_036750142.1

23. Succinate dehydrogenase (irreversible) (SUCDi)
   Ubiquinone-8 + Succinate -> Fumarate + Ubiquinol-8  (cytosol)
   Genes: WP_036748813.1 and WP_036748814.1 and WP_036748815.1 and WP_036748816.1